Chromatin organisation > chromatin structure > DNA wrapping
Schrenkiella parvula, MapMan bin assignment (PLAZA 5.0)

Identifier: 12.1.1
Parent bin: Chromatin organisation > chromatin structure
Child terms with annotated genes: Chromatin organisation > chromatin structure > DNA wrapping > histone (H2A) (13); Chromatin organisation > chromatin structure > DNA wrapping > histone (H2B) (8); Chromatin organisation > chromatin structure > DNA wrapping > histone (H3) (11); Chromatin organisation > chromatin structure > DNA wrapping > histone (H4) (6)

Chromatin organisation > chromatin structure > DNA wrapping > histone (H2A) (13):
- Sp4g21200
- Sp2g20830
- Sp1g39310
- Sp6g16600
- Sp3g13890
- Sp5g07880
- Sp7g25150
- SpUn0002_0190
- Sp1g37780
- SpUn0962_0010
- Sp3g18710
- Sp6g21570
- Sp1g07510

Chromatin organisation > chromatin structure > DNA wrapping > histone (H2B) (8):
- Sp1g06820
- Sp3g07850
- Sp4g11580
- Sp5g08710
- Sp5g15570
- Sp5g15620
- Sp6g21620
- Sp6g22520

Chromatin organisation > chromatin structure > DNA wrapping > histone (H3) (11):
Sp1g07810 Sp2g05210 Sp2g06530 Sp3g29820 Sp5g30720 Sp6g31050 Sp6g32510 Sp6g33050 Sp6g33060 Sp7g35830 Sp7g35840

Chromatin organisation > chromatin structure > DNA wrapping > histone (H4) (6):
Sp1g06390, Sp4g11600, Sp4g19900, Sp5g08650, Sp5g15350, Sp6g21360
